Organism: Flavobacterium beibuense F44-8. Proteins placed by automatic annotation (unreviewed entries).

Sub-pathway: (S)-dihydroorotate from bicarbonate
Step 1 of 3: carbamoyl-phosphate synthase (glutamine-hydrolyzing) (EC 6.3.5.5); glutaminase (EC 3.5.1.2). Genes: carA (Q763_00505, A0A0A2M7K5)
  hydrogencarbonate + L-glutamine + 2 ATP + H2O = carbamoyl phosphate + L-glutamate + 2 ADP + phosphate + 2 H(+) [RHEA:18633]
  L-glutamine + H2O = L-glutamate + NH4(+) [RHEA:15889]
Step 2 of 3: aspartate carbamoyltransferase (EC 2.1.3.2). Genes: pyrB (Q763_02540, A0A0A2LW48)
  carbamoyl phosphate + L-aspartate = N-carbamoyl-L-aspartate + phosphate + H(+) [RHEA:20013]

Sub-pathway: orotate from (S)-dihydroorotate (quinone route)
Step 1 of 1: dihydroorotate dehydrogenase (quinone) (EC 1.3.5.2). Genes: pyrD (Q763_05755, A0A0A2LTK5)
  (S)-dihydroorotate + a quinone = orotate + a quinol [RHEA:30187]

Sub-pathway: UMP from orotate
Step 1 of 2: orotate phosphoribosyltransferase (EC 2.4.2.10). Genes: pyrE (Q763_15130, A0A0A2LFU9)
  orotidine 5'-phosphate + diphosphate = orotate + 5-phospho-alpha-D-ribose 1-diphosphate [RHEA:10380]
Step 2 of 2: orotidine-5'-phosphate decarboxylase (EC 4.1.1.23). Genes: pyrF (Q763_16360, A0A0A2LI08)
  orotidine 5'-phosphate + H(+) = UMP + CO2 [RHEA:11596]

Pathway: UMP biosynthesis via de novo pathway (pyrimidine metabolism) in Flavobacterium beibuense F44-8.
